# Photosynthesis > photophosphorylation > photosystem II > assembly > HCF244-OHP assembly factor complex

Organism: Ceratophyllum demersum
Source: MapMan bin assignment (PLAZA 5.0)

Photosynthesis > photophosphorylation > photosystem II > assembly > HCF244-OHP assembly factor complex > scaffold component HCF244 (2):
CDE05G1234, CDE05G3682

Photosynthesis > photophosphorylation > photosystem II > assembly > HCF244-OHP assembly factor complex > component OHP1 (1):
- CDE06G2558

Photosynthesis > photophosphorylation > photosystem II > assembly > HCF244-OHP assembly factor complex > component OHP2 (1):
CDE04G2354

Identifier: 1.1.1.3.7
Parent bin: Photosynthesis > photophosphorylation > photosystem II > assembly
Child terms with annotated genes: Photosynthesis > photophosphorylation > photosystem II > assembly > HCF244-OHP assembly factor complex > scaffold component HCF244 (2); Photosynthesis > photophosphorylation > photosystem II > assembly > HCF244-OHP assembly factor complex > component OHP1 (1); Photosynthesis > photophosphorylation > photosystem II > assembly > HCF244-OHP assembly factor complex > component OHP2 (1)
